Pathway: Quorum sensing - Geobacillus thermocatenulatus
KEGG pathway gtm02024
Organism: Geobacillus thermocatenulatus (Prokaryotes > Bacteria > Bacilli > Geobacillus)
Projected from a reference pathway through KEGG orthologs, so not all of it need apply to this organism.
Class: Cellular Processes > Cellular community - prokaryotes

## Interactions and regulation (reference wiring, genes placed by orthology)
Key: -> activation, -| inhibition, => induced expression, =| repressed expression, --- binding, -+- dissociation, ..> indirect effect, -/- lost interaction, ... state change.
Oxygen -> GT3921_16000 [ciaH]
GT3921_16000 [ciaH] -> GT3921_16005 [ciaR] (phosphorylation)
GT3921_05110 [luxS] is linked to R-THMF (relation type not given)
GT3921_02025 [spo0F] -> GT3921_07540 [spo0A] (phosphorylation)
GT3921_06415 [spo0B] -> GT3921_07540 [spo0A] (phosphorylation)
GT3921_17930 [nisK] -> GT3921_17935 [nisR] (phosphorylation)
GT3921_17935 [nisR] => GT3921_17950 [lanB]; GT3921_17940 [lanC]; GT3921_17945 [nisT]; GT3921_17930 [nisK]; GT3921_17935 [nisR]; GT3921_17910 [nisF]; GT3921_17915 [nisE]; GT3921_17920 [nisG]

## Genes
GT3921_05110: S-ribosylhomocysteine lyase [K07173; EC 4.4.1.21]
GT3921_12955: RNA chaperone Hfq [K03666]
GT3921_08485: anthranilate synthase component I [K01657; EC 4.1.3.27]
GT3921_03995: ABC transporter substrate-binding protein [K01999]
GT3921_04210: ethanolamine utilization protein EutJ [K01999]
GT3921_11110: ethanolamine utilization protein EutJ [K01999]
GT3921_04000: branched-chain amino acid ABC transporter permease [K01997]
GT3921_04215: branched-chain amino acid ABC transporter permease [K01997]
GT3921_11130: branched-chain amino acid ABC transporter permease [K01997]
GT3921_04005: branched-chain amino acid ABC transporter permease [K01998]
GT3921_04220: branched-chain amino acid ABC transporter permease [K01998]
GT3921_11125: branched-chain amino acid ABC transporter permease [K01998]
livG (GT3921_04010): high-affinity branched-chain amino acid ABC transporter ATP-binding protein LivG [K01995]
livG (GT3921_04225): high-affinity branched-chain amino acid ABC transporter ATP-binding protein LivG [K01995]
livG (GT3921_11120): high-affinity branched-chain amino acid ABC transporter ATP-binding protein LivG [K01995]
livF (GT3921_04015): branched-chain amino acid ABC transporter ATP-binding protein [K01996]
GT3921_04230: ABC transporter ATP-binding protein [K01996]
livF (GT3921_11115): branched-chain amino acid ABC transporter ATP-binding protein [K01996]
GT3921_05525: long-chain fatty acid--CoA ligase [K01897; EC 6.2.1.3]
GT3921_05970: long-chain fatty acid--CoA ligase [K01897; EC 6.2.1.3]
GT3921_14335: long-chain fatty acid--CoA ligase [K01897; EC 6.2.1.3]
GT3921_16235: long-chain fatty acid--CoA ligase [K01897; EC 6.2.1.3]
GT3921_08040: riboflavin biosynthesis protein RibD [K11752; EC 3.5.4.26, 1.1.1.193]
GT3921_11075: hypothetical protein [K09936]
GT3921_16000: two-component sensor histidine kinase [K14982; EC 2.7.13.3]
GT3921_16005: DNA-binding response regulator [K14983]
GT3921_15360: peptide ABC transporter substrate-binding protein [K15580]
GT3921_15355: peptide ABC transporter permease [K15581]
GT3921_15350: peptide ABC transporter permease [K15582]
GT3921_15345: peptide ABC transporter ATP-binding protein [K15583]
GT3921_15340: peptide ABC transporter ATP-binding protein [K10823]
GT3921_12705: oligopeptide ABC transporter substrate-binding protein [K02035]
GT3921_16885: ABC transporter substrate-binding protein [K02035]
GT3921_12715: peptide ABC transporter permease [K02033]
GT3921_16880: peptide ABC transporter permease [K02033]
GT3921_16875: peptide ABC transporter permease [K02034]
GT3921_12725: dipeptide/oligopeptide/nickel ABC transporter ATP-binding protein [K02031]
GT3921_16895: peptide ABC transporter ATP-binding protein [K02031]
GT3921_12720: ABC transporter ATP-binding protein [K02032]
GT3921_16890: dipeptide/oligopeptide/nickel ABC transporter ATP-binding protein [K02032]
GT3921_01470: OxaA precursor [K03217]
GT3921_10395: hypothetical protein [K03217]
GT3921_09415: glutamyl endopeptidase [K01318; EC 3.4.21.19]
GT3921_16185: competence protein ComK [K02250]
GT3921_06540: protein translocase subunit SecDF [K12257]
GT3921_00875: preprotein translocase subunit SecE [K03073]
GT3921_03880: preprotein translocase subunit SecG [K03075]
GT3921_00700: preprotein translocase subunit SecY [K03076]
GT3921_06515: preprotein translocase subunit YajC [K03210]
GT3921_03230: accessory Sec system translocase SecA2 [K03070; EC 7.4.2.8]
GT3921_03560: preprotein translocase subunit SecA [K03070; EC 7.4.2.8]
GT3921_13550: signal recognition particle-docking protein FtsY [K03110]
GT3921_13540: signal recognition particle protein [K03106; EC 3.6.5.4]
GT3921_03345: DNA-binding response regulator [K07692]
GT3921_02025: two-component system response regulator [K02490]
GT3921_06415: sporulation protein [K06375; EC 2.7.-.-]
GT3921_07540: sporulation transcription factor Spo0A [K07699]
GT3921_05225: XRE family transcriptional regulator [K20480]
GT3921_17950: lantibiotic biosynthesis protein SpaB [K20483; EC 3.13.2.4]
GT3921_17940: lantibiotic biosynthesis protein [K20484; EC 3.13.2.4]
GT3921_17945: ABC transporter ATP-binding protein [K20485]
GT3921_17930: histidine kinase [K20487; EC 2.7.13.3]
GT3921_17935: DNA-binding response regulator [K20488]
GT3921_17910: lantibiotic ABC transporter ATP-binding protein [K20490]
GT3921_17915: lantibiotic permease [K20491]
GT3921_17920: lantibiotic ABC transporter permease [K20492]
